# Fatty acid degradation - Streptococcus acidominimus
KEGG pathway saco00071
Organism: Streptococcus acidominimus (Prokaryotes > Bacteria > Bacilli > Streptococcus)
Genes are placed on KEGG's reference pathway by orthology. The organism may not use every step.
Class: Metabolism > Lipid metabolism

Reactions
- Primary alcohol <=> Aldehyde. Primary alcohol + NAD+ <=> Aldehyde + NADH + H+ (R00623, EC 1.1.1.1). Catalysed by acetaldehyde dehydrogenase / alcohol dehydrogenase: adhE (SAME_00078).
